Lipid A biosynthesis in Youhaiella tibetensis fig4

Genome GCF_008000755.1 (Alphaproteobacteria); 4 of 9 orthologous groups present.

- LpxA, Acyl-[acyl carrier protein]--UDP-N-acetylglucosamine O-acyltransferase (COG1043; EC 2.3.1.129): FNA67_RS10090 (WP_147655943.1, 277 aa)
  a (3R)-hydroxyacyl-[ACP] + UDP-N-acetyl-alpha-D-glucosamine = a UDP-3-O-[(3R)-3-hydroxyacyl]-N-acetyl-alpha-D-glucosamine + holo-[ACP]
- LpxC, UDP-3-O-acyl-N-acetylglucosamine deacetylase (COG0774; EC 3.5.1.108): FNA67_RS14895 (WP_053167945.1, 318 aa)
  a UDP-3-O-[(3R)-3-hydroxyacyl]-N-acetyl-alpha-D-glucosamine + H2O = a UDP-3-O-[(3R)-3-hydroxyacyl]-alpha-D-glucosamine + acetate
- LpxD, UDP-3-O-[3-hydroxymyristoyl] glucosamine N-acyltransferase (COG1044; EC 2.3.1.191): FNA67_RS10080 (WP_049704995.1, 338 aa)
  a UDP-3-O-[(3R)-3-hydroxyacyl]-alpha-D-glucosamine + a (3R)-hydroxyacyl-[ACP] = a UDP-2-N,3-O-bis[(3R)-3-hydroxyacyl]-alpha-D-glucosamine + holo-[ACP] + H(+)
- LpxB, Lipid A disaccharide synthetase (COG0763; EC 2.4.1.182): FNA67_RS10100 (WP_147655945.1, 373 aa)
  a lipid X + a UDP-2-N,3-O-bis[(3R)-3-hydroxyacyl]-alpha-D-glucosamine = a lipid A disaccharide + UDP + H(+)
Not found in this genome: LpxK (COG1663), KdsA (COG2877), KdsB (COG1212), KdtA (COG1519), LpxP (COG1560)
